Acetyl-CoA biosynthesis in Burkholderia mayonis

Class: Metabolic intermediate biosynthesis. Proteins placed by automatic annotation (unreviewed entries).

Sub-pathway: acetyl-CoA from acetate
Step 1 of 2: acetate kinase (EC 2.7.2.1). Genes: ackA (WS70_27295, A0A1B4FNZ0)
  acetate + ATP = acetyl phosphate + ADP [RHEA:11352]
